Protein modification > glycosylation > N-linked glycosylation > complex N-glycan maturation > class-II glucosidase II heterodimer > subunit alpha
Phyllostachys edulis, MapMan bin assignment (PLAZA 5.0)

Identifier: 18.1.1.6.2.1
Parent bin: Protein modification > glycosylation > N-linked glycosylation > complex N-glycan maturation > class-II glucosidase II heterodimer

Genes assigned to this bin (2):
- PH02Gene49679
- PH02Gene11733
